DUMP biosynthesis in Leptospira alstonii serovar Pingchang str. 80-412

Class: Pyrimidine metabolism. Proteins placed by automatic annotation (unreviewed entries).

Sub-pathway: dUMP from dCTP
Step 1 of 1: dCTP deaminase (dUMP-forming) (EC 3.5.4.30). Genes: dcd (LEP1GSC193_2514, T0H6E9)
  dCTP + 2 H2O = dUMP + NH4(+) + diphosphate [RHEA:19205]

Sub-pathway: dUMP from dCTP (dUTP route)
Step 2 of 2: dUTP diphosphatase (EC 3.6.1.23). Genes: dut (LEP1GSC193_2651, T0FX51)
  dUTP + H2O = dUMP + diphosphate + H(+) [RHEA:10248]
